Lycopene biosynthesis in Thalassiosira pseudonana

Class: Carotenoid biosynthesis. Proteins placed by automatic annotation (unreviewed entries).

Member: 15-cis-phytoene desaturase (EC 1.3.5.5). Genes: PDS1 (THAPSDRAFT_1383, B8BQS6), THAPSDRAFT_23291 (B8C4K2)
  2 a plastoquinone + 15-cis-phytoene = 9,9',15-tri-cis-zeta-carotene + 2 a plastoquinol [RHEA:30287]
Member: 9,9'-di-cis-zeta-carotene desaturase (EC 1.3.5.6). Genes: THAPSDRAFT_24832 (B8CCC6)
  9,9'-di-cis-zeta-carotene + 2 a quinone = 7,7',9,9'-tetra-cis-lycopene + 2 a quinol [RHEA:30955]
